Lipid metabolism > fatty acid biosynthesis > plastidial fatty acid synthase (ptFAS) system > termination of fatty acid chains > palmitoyl-ACP thioesterase (FATB)
Setaria viridis, MapMan bin assignment (PLAZA 5.0)

Identifier: 5.1.4.7.2
Parent bin: Lipid metabolism > fatty acid biosynthesis > plastidial fatty acid synthase (ptFAS) system > termination of fatty acid chains

Genes assigned to this bin (3):
- LOC117852979 (palmitoyl-acyl carrier protein thioesterase, chloroplastic)
- LOC117842871 (palmitoyl-acyl carrier protein thioesterase, chloroplastic)
- LOC117852738 (palmitoyl-acyl carrier protein thioesterase, chloroplastic)
